Ferrimonas lipolytica S7

Carbohydrate-active enzymes of this genome, by CAZy family (locus or protein name [GenBank protein]).
Taxonomy ID: 2724191
Lineage: cellular organisms; Bacteria; Pseudomonadati; Pseudomonadota; Gammaproteobacteria; Alteromonadales; Ferrimonadaceae; Ferrimonas
Glycoside Hydrolases (GH) in 15 proteins; GlycosylTransferases (GT) in 26 proteins; Carbohydrate Esterases (CE) in 2 proteins; Carbohydrate-Binding Modules (CBM) in 5 proteins

GH3 (1): HER31_02975 [QIZ75933.1]
GH13 (1): HER31_03780 [QIZ76083.1]
GH23 (5): HER31_03655 [QIZ76061.1]; HER31_16020 [QIZ78268.1]; HER31_16595 [QIZ78377.1]; HER31_03635 [QIZ76057.1]; HER31_09605 (MltF) [QIZ78865.1]
GH23+CBM50 (1): HER31_08070 [QIZ76834.1]
GH73 (1): HER31_10360 (FlgJ) [QIZ77245.1]
GH103 (2): HER31_07545 [QIZ76738.1]; HER31_12210 (MltB) [QIZ77589.1]
GHnc (4): HER31_00900 [QIZ78769.1]; HER31_06760 [QIZ76591.1]; HER31_12215 [QIZ77590.1]; HER31_06510 (MltG) [QIZ76544.1]
GT1 (1): HER31_14355 [QIZ77973.1]
GT2 (5): HER31_03170 [QIZ75970.1]; HER31_05475 [QIZ76355.1]; HER31_05525 [QIZ76364.1]; HER31_16470 [QIZ78949.1]; HER31_17025 [QIZ78447.1]
GT4 (5): HER31_16485 [QIZ78355.1]; HER31_16460 [QIZ78352.1]; HER31_16465 [QIZ78353.1]; HER31_16480 [QIZ78354.1]; HER31_17015 [QIZ78445.1]
GT4+GT26 (1): HER31_17020 [QIZ78446.1]
GT9 (2): HER31_16450 (WaaF) [QIZ78350.1]; HER31_16500 [QIZ78358.1]
GT19 (1): HER31_11120 (LpxB) [QIZ77382.1]
GT26 (1): HER31_10745 [QIZ77313.1]
GT28 (1): HER31_17495 (MurG) [QIZ78532.1]
GT30 (1): HER31_16510 [QIZ78360.1]
GT51 (3): HER31_17340 [QIZ78503.1]; HER31_12680 (MrcB) [QIZ77675.1]; HER31_08620 [QIZ76933.1]
GT81 (1): HER31_03775 [QIZ76082.1]
GT119 (2): HER31_17490 (FtsW) [QIZ78531.1]; HER31_12205 (RodA) [QIZ77588.1]
GT121 (1): HER31_17550 [QIZ78543.1]
CE9 (1): HER31_02980 (NagA) [QIZ75934.1]
CE11 (1): HER31_17525 (LpxC) [QIZ78538.1]
CBM50 (4): HER31_00775 [QIZ75564.1]; HER31_15595 [QIZ78195.1]; HER31_05645 [QIZ76386.1]; HER31_18135 [QIZ78648.1]